Pathway: O-Antigen nucleotide sugar biosynthesis - Microbacterium elymi
KEGG pathway mely00541
Organism: Microbacterium elymi (Prokaryotes > Bacteria > Actinomycetota > Microbacterium)
The steps and any description are KEGG's general ones. This genome's genes are matched to them by orthology.
Only part of this genome's gene assignments is listed here.
Class: Metabolism > Glycan biosynthesis and metabolism

[Reactions]
- UDP-2-acetamido-3-amino-2,3-dideoxy-alpha-D-glucuronate => UDP-2,3-diacetamido-2,3-dideoxy-alpha-D-glucuronate. Acetyl-CoA + UDP-2-acetamido-3-amino-2,3-dideoxy-alpha-D-glucuronate <=> CoA + UDP-2,3-diacetamido-2,3-dideoxy-alpha-D-glucuronate (R10100, EC 2.3.1.201). Catalysed by UDP-2-acetamido-3-amino-2,3-dideoxy-glucuronate N-acetyltransferase: L2X98_28380.
- dTDP-4-oxo-6-deoxy-D-glucose <=> dTDP-4-dehydro-beta-L-rhamnose (R06514, EC 5.1.3.13). Catalysed by dTDP-4-dehydrorhamnose 3,5-epimerase/reductase: L2X98_21240.
- dTDP-4-dehydro-beta-L-rhamnose => dTDP-L-rhamnose. dTDP-L-rhamnose + NADP+ <=> dTDP-4-dehydro-beta-L-rhamnose + NADPH + H+ (R02777, EC 1.1.1.133). Catalysed by dTDP-4-dehydrorhamnose 3,5-epimerase/reductase: L2X98_21240.
- GDP-4-dehydro-6-deoxy-D-mannose => GDP-L-fucose. GDP-L-fucose + NADP+ <=> GDP-4-dehydro-6-deoxy-D-mannose + NADPH + H+ (R05692, EC 1.1.1.271). Catalysed by GDP-L-fucose synthase: L2X98_28525.
